# Selenocompound metabolism - Pseudomonas cannabina pv. alisalensis
KEGG pathway pcab00450
Organism: Pseudomonas cannabina pv. alisalensis (Prokaryotes > Bacteria > other Gammaproteobacteria > Pseudomonas)
Derived from the reference map by orthology, which does not show that the pathway is active here.
Class: Metabolism > Metabolism of other amino acids

Reactions
  Hydrogen selenide => Selenophosphoric acid. ATP + Hydrogen selenide + H2O <=> AMP + Selenophosphoric acid + Orthophosphate (R03595, EC 2.7.9.3). Catalysed by selenide, water dikinase: selD (JGS08_22425).
  Selenate => Adenylyl selenate. ATP + Selenate <=> Diphosphate + Adenylyl selenate (R04929, EC 2.7.7.4). Catalysed by bifunctional enzyme CysN/CysC: cysN (JGS08_21605); sulfate adenylyltransferase subunit 2: cysD (JGS08_21610).
  L-Selenocystathionine => Selenohomocysteine. L-Selenocystathionine + H2O <=> Selenohomocysteine + Ammonia + Pyruvate (R04941, EC 4.4.1.13). Catalysed by cysteine-S-conjugate beta-lyase: metC (JGS08_22890).
  Selenohomocysteine => L-Selenomethionine. Selenohomocysteine + 5-Methyltetrahydropteroyltri-L-glutamate <=> L-Selenomethionine + Tetrahydropteroyltri-L-glutamate (R09365, EC 2.1.1.13). Catalysed by 5-methyltetrahydrofolate--homocysteine methyltransferase: metH (JGS08_13910).
  L-Selenomethionine => Selenomethionyl-tRNA(Met). ATP + L-Selenomethionine + tRNA(Met) <=> AMP + Diphosphate + Selenomethionyl-tRNA(Met) (R04773, EC 6.1.1.10). Catalysed by methionyl-tRNA synthetase: JGS08_12650, metG (JGS08_20095).
